# Cellular respiration > pyruvate oxidation > mitochondrial pyruvate dehydrogenase complex > regulation

Organism: Calamus simplicifolius
Source: MapMan bin assignment (PLAZA 5.0)

Cellular respiration > pyruvate oxidation > mitochondrial pyruvate dehydrogenase complex > regulation > pyruvate dehydrogenase kinase (2):
CALSI_Maker00040179, CALSI_Maker00040659

Identifier: 2.2.1.4
Parent bin: Cellular respiration > pyruvate oxidation > mitochondrial pyruvate dehydrogenase complex
Child terms with annotated genes: Cellular respiration > pyruvate oxidation > mitochondrial pyruvate dehydrogenase complex > regulation > pyruvate dehydrogenase kinase (2)
